Paraburkholderia_fungorum_MAG_07__testmultiplegenomes_RAST_fbamodel_SEED_model (TheMEMOLab/SalmonMicrobialGenomeAtlas_SMGA): Purine metabolism
Organism: Paraburkholderia fungorum
74 reactions and 84 genes.
The model file names no subsystems; reactions are grouped by the subsystem or pathway that their identifiers have in BiGG, VMH, KEGG or MetaCyc, so a group may be only a fragment of its pathway.

1. ATP:AMP phosphotransferase, EC 2.7.4.3
   ATP + AMP + H+ <-> 2 ADP  (cytosol_0)
   Genes: Paraburkholderia_fungorum_MAG_07__testmultiplegenomes.RAST.CDS.6990

2. ATP:sulfate adenylyltransferase, EC 2.7.7.4
   ATP + Sulfate <-> PPi + APS  (cytosol_0)
   Genes: Paraburkholderia_fungorum_MAG_07__testmultiplegenomes.RAST.CDS.2593 or Paraburkholderia_fungorum_MAG_07__testmultiplegenomes.RAST.CDS.2592

3. ATP:adenylylsulfate 3'-phosphotransferase, EC 2.7.1.25
   ATP + APS -> ADP + 3-phosphoadenylylsulfate + H+  (cytosol_0)
   Genes: Paraburkholderia_fungorum_MAG_07__testmultiplegenomes.RAST.CDS.3084 or Paraburkholderia_fungorum_MAG_07__testmultiplegenomes.RAST.CDS.7483

4. XTP pyrophosphohydrolase, EC 3.6.1.-, 3.6.1.19, 3.6.1.66
   H2O + XTP -> PPi + 2 H+ + XMP  (cytosol_0)
   Genes: Paraburkholderia_fungorum_MAG_07__testmultiplegenomes.RAST.CDS.9220

5. Xanthosine-5'-phosphate:L-glutamine amido-ligase (AMP-forming), EC 6.3.5.2
   H2O + ATP + L-Glutamine + XMP -> PPi + AMP + L-Glutamate + 3 H+ + GMP  (cytosol_0)
   Genes: Paraburkholderia_fungorum_MAG_07__testmultiplegenomes.RAST.CDS.2144 or Paraburkholderia_fungorum_MAG_07__testmultiplegenomes.RAST.CDS.2144

6. Guanosine 5'-monophosphate phosphohydrolase, EC 3.1.3.5
   H2O + GMP -> Phosphate + Guanosine  (cytosol_0)
   Genes: Paraburkholderia_fungorum_MAG_07__testmultiplegenomes.RAST.CDS.8028 or Paraburkholderia_fungorum_MAG_07__testmultiplegenomes.RAST.CDS.4912 or Paraburkholderia_fungorum_MAG_07__testmultiplegenomes.RAST.CDS.6641

7. Guanosine ribohydrolase, EC 3.2.2.1, 3.2.2.8
   H2O + Guanosine <-> D-Ribose + Guanine  (cytosol_0)
   Genes: Paraburkholderia_fungorum_MAG_07__testmultiplegenomes.RAST.CDS.6877 or Paraburkholderia_fungorum_MAG_07__testmultiplegenomes.RAST.CDS.8755 or Paraburkholderia_fungorum_MAG_07__testmultiplegenomes.RAST.CDS.992 or Paraburkholderia_fungorum_MAG_07__testmultiplegenomes.RAST.CDS.9171

8. Xanthosine ribohydrolase, EC 3.2.2.1, 3.2.2.8
   H2O + Xanthosine <-> D-Ribose + XAN  (cytosol_0)
   Genes: Paraburkholderia_fungorum_MAG_07__testmultiplegenomes.RAST.CDS.8755 or Paraburkholderia_fungorum_MAG_07__testmultiplegenomes.RAST.CDS.6877 or Paraburkholderia_fungorum_MAG_07__testmultiplegenomes.RAST.CDS.9171 or Paraburkholderia_fungorum_MAG_07__testmultiplegenomes.RAST.CDS.992

9. Inosine ribohydrolase, EC 3.2.2.1, 3.2.2.2, 3.2.2.8
   H2O + Inosine <-> D-Ribose + HYXN  (cytosol_0)
   Genes: Paraburkholderia_fungorum_MAG_07__testmultiplegenomes.RAST.CDS.9171 or Paraburkholderia_fungorum_MAG_07__testmultiplegenomes.RAST.CDS.992 or Paraburkholderia_fungorum_MAG_07__testmultiplegenomes.RAST.CDS.8755 or Paraburkholderia_fungorum_MAG_07__testmultiplegenomes.RAST.CDS.6877

10. IMP diphosphate phospho D ribosyltransferase, EC 2.4.2.8
   PRPP + HYXN -> PPi + H+ + IMP  (cytosol_0)
   Genes: Paraburkholderia_fungorum_MAG_07__testmultiplegenomes.RAST.CDS.6254

11. IMP:L-aspartate ligase (GDP-forming), EC 6.3.4.4
   GTP + L-Aspartate + IMP -> Phosphate + GDP + 2 H+ + Adenylosuccinate  (cytosol_0)
   Genes: Paraburkholderia_fungorum_MAG_07__testmultiplegenomes.RAST.CDS.4602 or Paraburkholderia_fungorum_MAG_07__testmultiplegenomes.RAST.CDS.7367

12. N6 1 2 dicarboxyethylAMP AMP lyase fumarate forming, EC 4.3.2.2
   Adenylosuccinate <-> AMP + Fumarate  (cytosol_0)
   Genes: (Paraburkholderia_fungorum_MAG_07__testmultiplegenomes.RAST.CDS.6330 or Paraburkholderia_fungorum_MAG_07__testmultiplegenomes.RAST.CDS.8639) or Paraburkholderia_fungorum_MAG_07__testmultiplegenomes.RAST.CDS.6330

13. 1 5 Phosphoribosyl 5 amino 4 N succinocarboxamide imidazole AMP lyase, EC 4.3.2.2
   SAICAR <-> H+ + Fumarate + AICAR  (cytosol_0)
   Genes: Paraburkholderia_fungorum_MAG_07__testmultiplegenomes.RAST.CDS.8639 or Paraburkholderia_fungorum_MAG_07__testmultiplegenomes.RAST.CDS.6330

14. 1 5 Phosphoribosyl 5 amino 4 imidazolecarboxamide pyrophosphate phosphoribosyltransferase, EC 2.4.2.7
   PPi + H+ + AICAR <-> PRPP + 5-Amino-4-imidazolecarboxyamide  (cytosol_0)
   Genes: Paraburkholderia_fungorum_MAG_07__testmultiplegenomes.RAST.CDS.5740

15. AMP diphosphate phospho D ribosyltransferase, EC 2.4.2.7, 2.4.2.8
   PRPP + Adenine -> PPi + AMP + H+  (cytosol_0)
   Genes: Paraburkholderia_fungorum_MAG_07__testmultiplegenomes.RAST.CDS.5740

16. 5 phosphoribosylamine diphosphate phospho alpha D ribosyltransferase glutamate amidating, EC 2.4.2.14
   H2O + L-Glutamine + PRPP -> PPi + L-Glutamate + H+ + 5-Phosphoribosylamine  (cytosol_0)
   Genes: Paraburkholderia_fungorum_MAG_07__testmultiplegenomes.RAST.CDS.2319

17. 5-Phospho-D-ribosylamine:glycine ligase (ADP-forming), EC 6.3.4.13
   ATP + Glycine + 5-Phosphoribosylamine -> ADP + Phosphate + H+ + GAR  (cytosol_0)
   Genes: Paraburkholderia_fungorum_MAG_07__testmultiplegenomes.RAST.CDS.8212

18. 10 Formyltetrahydrofolate 5 phosphoribosylglycinamide formyltransferase, EC 2.1.2.2
   10-Formyltetrahydrofolate + GAR <-> H+ + Tetrahydrofolate + N-Formyl-GAR  (cytosol_0)
   Genes: Paraburkholderia_fungorum_MAG_07__testmultiplegenomes.RAST.CDS.7042

19. 10 Formyltetrahydrofolate 5 phosphoribosyl 5 amino 4 imidazolecarboxamide formyltransferase, EC 2.1.2.3
   10-Formyltetrahydrofolate + AICAR <-> Tetrahydrofolate + FAICAR  (cytosol_0)
   Genes: Paraburkholderia_fungorum_MAG_07__testmultiplegenomes.RAST.CDS.6361

20. IMP 1,2-hydrolase (decyclizing), EC 2.1.2.3, 3.5.4.10
   H2O + IMP <-> FAICAR  (cytosol_0)
   Genes: Paraburkholderia_fungorum_MAG_07__testmultiplegenomes.RAST.CDS.6361

21. 5 Phosphoribosylformylglycinamide L glutamine amido ligase ADP forming, EC 6.3.5.3
   H2O + ATP + L-Glutamine + N-Formyl-GAR -> ADP + Phosphate + L-Glutamate + H+ + 5'-Phosphoribosylformylglycinamidine  (cytosol_0)
   Genes: (Paraburkholderia_fungorum_MAG_07__testmultiplegenomes.RAST.CDS.378 or Paraburkholderia_fungorum_MAG_07__testmultiplegenomes.RAST.CDS.7940 or Paraburkholderia_fungorum_MAG_07__testmultiplegenomes.RAST.CDS.4801) and Paraburkholderia_fungorum_MAG_07__testmultiplegenomes.RAST.CDS.378

22. 2 Formamido N1 5 phosphoribosylacetamidine cyclo ligase ADP forming, EC 6.3.3.1
   ATP + 5'-Phosphoribosylformylglycinamidine -> ADP + Phosphate + H+ + AIR  (cytosol_0)
   Genes: Paraburkholderia_fungorum_MAG_07__testmultiplegenomes.RAST.CDS.5919

23. 5 amino 1 5 phospho D ribosylimidazole carbon dioxide ligase ADP forming, EC 6.3.4.18
   ATP + H2CO3 + AIR -> ADP + Phosphate + H+ + 5-phosphoribosyl-5-carboxyaminoimidazole  (cytosol_0)
   Genes: Paraburkholderia_fungorum_MAG_07__testmultiplegenomes.RAST.CDS.6442

24. 5-carboxyamino-1-(5-phospho-D-ribosyl)imidazole carboxymutase, EC 5.4.99.18
   5-phosphoribosyl-5-carboxyaminoimidazole <-> 5'-Phosphoribosyl-4-carboxy-5-aminoimidazole  (cytosol_0)
   Genes: Paraburkholderia_fungorum_MAG_07__testmultiplegenomes.RAST.CDS.6441

25. 1 5 Phosphoribosyl 5 amino 4 carboxyimidazole L aspartate ligase ADP forming, EC 6.3.2.6
   ATP + L-Aspartate + 5'-Phosphoribosyl-4-carboxy-5-aminoimidazole -> ADP + Phosphate + H+ + SAICAR  (cytosol_0)
   Genes: Paraburkholderia_fungorum_MAG_07__testmultiplegenomes.RAST.CDS.6440

26. GMP diphosphate 5 phospho alpha D ribosyltransferase, EC 2.4.2.22, 2.4.2.7, 2.4.2.8
   PRPP + Guanine -> PPi + H+ + GMP  (cytosol_0)
   Genes: Paraburkholderia_fungorum_MAG_07__testmultiplegenomes.RAST.CDS.6254 or Paraburkholderia_fungorum_MAG_07__testmultiplegenomes.RAST.CDS.4603

27. ATP GMP phosphotransferase, EC 2.7.4.8
   ATP + H+ + GMP <-> ADP + GDP  (cytosol_0)
   Genes: Paraburkholderia_fungorum_MAG_07__testmultiplegenomes.RAST.CDS.9223

28. XMP:pyrophosphate phosphoribosyltransferase, EC 2.4.2.22, 2.4.2.8
   PRPP + XAN -> PPi + H+ + XMP  (cytosol_0)
   Genes: Paraburkholderia_fungorum_MAG_07__testmultiplegenomes.RAST.CDS.4603

29. Xanthosine 5'-phosphate phosphohydrolase, EC 3.1.3.5
   H2O + XMP -> Phosphate + Xanthosine  (cytosol_0)
   Genes: Paraburkholderia_fungorum_MAG_07__testmultiplegenomes.RAST.CDS.8028 or Paraburkholderia_fungorum_MAG_07__testmultiplegenomes.RAST.CDS.4912 or Paraburkholderia_fungorum_MAG_07__testmultiplegenomes.RAST.CDS.6641

30. IMP:NAD+ oxidoreductase, EC 1.1.1.205
   H2O + NAD + IMP <-> NADH + H+ + XMP  (cytosol_0)
   Genes: Paraburkholderia_fungorum_MAG_07__testmultiplegenomes.RAST.CDS.2147

31. Inosine 5'-monophosphate phosphohydrolase, EC 3.1.3.5, 3.1.3.99
   H2O + IMP -> Phosphate + Inosine  (cytosol_0)
   Genes: Paraburkholderia_fungorum_MAG_07__testmultiplegenomes.RAST.CDS.8028 or Paraburkholderia_fungorum_MAG_07__testmultiplegenomes.RAST.CDS.4912 or Paraburkholderia_fungorum_MAG_07__testmultiplegenomes.RAST.CDS.6641

32. hypoxanthine NAD plus oxidoreductase, EC 1.17.1.4
   H2O + NAD + HYXN <-> NADH + H+ + XAN  (cytosol_0)
   Genes: (Paraburkholderia_fungorum_MAG_07__testmultiplegenomes.RAST.CDS.5384 or Paraburkholderia_fungorum_MAG_07__testmultiplegenomes.RAST.CDS.9269) or Paraburkholderia_fungorum_MAG_07__testmultiplegenomes.RAST.CDS.8862 or (Paraburkholderia_fungorum_MAG_07__testmultiplegenomes.RAST.CDS.5383 or Paraburkholderia_fungorum_MAG_07__testmultiplegenomes.RAST.CDS.9270) or (Paraburkholderia_fungorum_MAG_07__testmultiplegenomes.RAST.CDS.5383 or Paraburkholderia_fungorum_MAG_07__testmultiplegenomes.RAST.CDS.9270)

33. xanthine:NAD+ oxidoreductase, EC 1.1.1.204, 1.17.1.4
   H2O + NAD + XAN -> NADH + H+ + Urate  (cytosol_0)
   Genes: Paraburkholderia_fungorum_MAG_07__testmultiplegenomes.RAST.CDS.8862 or ((Paraburkholderia_fungorum_MAG_07__testmultiplegenomes.RAST.CDS.9270 or Paraburkholderia_fungorum_MAG_07__testmultiplegenomes.RAST.CDS.5383) and (Paraburkholderia_fungorum_MAG_07__testmultiplegenomes.RAST.CDS.9269 or Paraburkholderia_fungorum_MAG_07__testmultiplegenomes.RAST.CDS.5384) and (Paraburkholderia_fungorum_MAG_07__testmultiplegenomes.RAST.CDS.9270 or Paraburkholderia_fungorum_MAG_07__testmultiplegenomes.RAST.CDS.5383))

34. Guanine aminohydrolase, EC 3.5.4.3
   H2O + H+ + Guanine -> NH3 + XAN  (cytosol_0)
   Genes: Paraburkholderia_fungorum_MAG_07__testmultiplegenomes.RAST.CDS.1997 or Paraburkholderia_fungorum_MAG_07__testmultiplegenomes.RAST.CDS.9266

35. guanosine 3 5 bisdiphosphate 3 diphosphohydrolase, EC 3.1.7.2
   H2O + Guanosine 3',5'-bis(diphosphate) -> PPi + GDP  (cytosol_0)
   Genes: Paraburkholderia_fungorum_MAG_07__testmultiplegenomes.RAST.CDS.9225

36. (S)(+)-Allantoin racemase, EC 5.1.99.3
   Allantoin <-> (R)-Allantoin  (cytosol_0)
   Genes: Paraburkholderia_fungorum_MAG_07__testmultiplegenomes.RAST.CDS.2008

37. allantoin racemase, EC 5.1.99.3
   (S)-(+)-allantoin <-> (R)-Allantoin  (cytosol_0)
   Genes: Paraburkholderia_fungorum_MAG_07__testmultiplegenomes.RAST.CDS.2008

38. AMP phosphoribohydrolase, EC 3.2.2.4
   H2O + AMP <-> ribose-5-phosphate + Adenine  (cytosol_0)
   Genes: Paraburkholderia_fungorum_MAG_07__testmultiplegenomes.RAST.CDS.2361

39. Adenine aminohydrolase, EC 3.5.4.2
   H2O + H+ + Adenine -> NH3 + HYXN  (cytosol_0)
   Genes: Paraburkholderia_fungorum_MAG_07__testmultiplegenomes.RAST.CDS.2025

40. Allantoate amidinohydrolase, EC 3.5.3.4
   H2O + Allantoate <-> Urea + Ureidoglycolate  (cytosol_0)
   Genes: Paraburkholderia_fungorum_MAG_07__testmultiplegenomes.RAST.CDS.6309 or Paraburkholderia_fungorum_MAG_07__testmultiplegenomes.RAST.CDS.2004

41. Urea amidohydrolase, EC 3.5.1.5
   H2O + 2 H+ + Urea -> CO2 + 2 NH3  (cytosol_0)
   Genes: ((Paraburkholderia_fungorum_MAG_07__testmultiplegenomes.RAST.CDS.7508 or Paraburkholderia_fungorum_MAG_07__testmultiplegenomes.RAST.CDS.4033) and (Paraburkholderia_fungorum_MAG_07__testmultiplegenomes.RAST.CDS.7498 or Paraburkholderia_fungorum_MAG_07__testmultiplegenomes.RAST.CDS.4034) and Paraburkholderia_fungorum_MAG_07__testmultiplegenomes.RAST.CDS.7506 and (Paraburkholderia_fungorum_MAG_07__testmultiplegenomes.RAST.CDS.7507 or Paraburkholderia_fungorum_MAG_07__testmultiplegenomes.RAST.CDS.4036)) or (Paraburkholderia_fungorum_MAG_07__testmultiplegenomes.RAST.CDS.7503 and (Paraburkholderia_fungorum_MAG_07__testmultiplegenomes.RAST.CDS.7504 or Paraburkholderia_fungorum_MAG_07__testmultiplegenomes.RAST.CDS.4031) and (Paraburkholderia_fungorum_MAG_07__testmultiplegenomes.RAST.CDS.7505 or Paraburkholderia_fungorum_MAG_07__testmultiplegenomes.RAST.CDS.4032))

42. S ureidoglycolate urea lyase glyoxylate forming, EC 4.3.2.3
   Ureidoglycolate <-> Glyoxalate + Urea  (cytosol_0)
   Genes: Paraburkholderia_fungorum_MAG_07__testmultiplegenomes.RAST.CDS.9150 or Paraburkholderia_fungorum_MAG_07__testmultiplegenomes.RAST.CDS.6310 or Paraburkholderia_fungorum_MAG_07__testmultiplegenomes.RAST.CDS.2003

43. ATP GDP phosphotransferase, EC 2.7.4.6
   ATP + GDP <-> ADP + GTP  (cytosol_0)
   Genes: Paraburkholderia_fungorum_MAG_07__testmultiplegenomes.RAST.CDS.4587

44. Adenosine 5'-monophosphate phosphohydrolase, EC 3.1.3.5
   H2O + AMP -> Phosphate + Adenosine  (cytosol_0)
   Genes: Paraburkholderia_fungorum_MAG_07__testmultiplegenomes.RAST.CDS.8028 or Paraburkholderia_fungorum_MAG_07__testmultiplegenomes.RAST.CDS.4912

45. Adenosine aminohydrolase, EC 3.5.4.4
   H2O + H+ + Adenosine -> NH3 + Inosine  (cytosol_0)
   Genes: Paraburkholderia_fungorum_MAG_07__testmultiplegenomes.RAST.CDS.9267 or Paraburkholderia_fungorum_MAG_07__testmultiplegenomes.RAST.CDS.6874

46. P1 P4 bis5 adenosyl tetraphosphate nucleotidebisphosphohydrolase, EC 3.6.1.41
   H2O + AppppA -> 2 ADP  (cytosol_0)
   Genes: Paraburkholderia_fungorum_MAG_07__testmultiplegenomes.RAST.CDS.7493

47. ATP IDP phosphotransferase, EC 2.7.4.6
   ATP + IDP <-> ADP + ITP  (cytosol_0)
   Genes: Paraburkholderia_fungorum_MAG_07__testmultiplegenomes.RAST.CDS.4587

48. Inosine 5'-triphosphate pyrophosphohydrolase, EC 3.6.1.-, 3.6.1.19, 3.6.1.8
   H2O + ITP -> PPi + 2 H+ + IMP  (cytosol_0)
   Genes: Paraburkholderia_fungorum_MAG_07__testmultiplegenomes.RAST.CDS.9220

49. ADPribose ribophosphohydrolase, EC 3.6.1.-, 3.6.1.13, 3.6.1.21
   H2O + ADPribose -> AMP + 2 H+ + ribose-5-phosphate  (cytosol_0)
   Genes: Paraburkholderia_fungorum_MAG_07__testmultiplegenomes.RAST.CDS.8150

50. 2 Deoxyadenosine 5 diphosphate oxidized thioredoxin 2 oxidoreductase, EC 1.17.4.1
   ADP + trdrd -> H2O + dADP + trdox  (cytosol_0)
   Genes: Paraburkholderia_fungorum_MAG_07__testmultiplegenomes.RAST.CDS.6262 or Paraburkholderia_fungorum_MAG_07__testmultiplegenomes.RAST.CDS.6260

51. ATP dAMP phosphotransferase, EC 2.7.4.11, 2.7.4.3
   ATP + H+ + dAMP <-> ADP + dADP  (cytosol_0)
   Genes: Paraburkholderia_fungorum_MAG_07__testmultiplegenomes.RAST.CDS.6990

52. dATP pyruvate 2 O phosphotransferase, EC 2.7.1.40
   Pyruvate + dATP <-> Phosphoenolpyruvate + H+ + dADP  (cytosol_0)
   Genes: Paraburkholderia_fungorum_MAG_07__testmultiplegenomes.RAST.CDS.6438 or Paraburkholderia_fungorum_MAG_07__testmultiplegenomes.RAST.CDS.6902

53. dGTP pyruvate 2 O phosphotransferase, EC 2.7.1.40
   Pyruvate + dGTP <-> Phosphoenolpyruvate + H+ + dGDP  (cytosol_0)
   Genes: Paraburkholderia_fungorum_MAG_07__testmultiplegenomes.RAST.CDS.6438 or Paraburkholderia_fungorum_MAG_07__testmultiplegenomes.RAST.CDS.6902

54. ATP:(d)GMP phosphotransferase, EC 2.7.4.12, 2.7.4.8
   ATP + H+ + dGMP <-> ADP + dGDP  (cytosol_0)
   Genes: Paraburkholderia_fungorum_MAG_07__testmultiplegenomes.RAST.CDS.9223

55. ATP dGDP phosphotransferase, EC 2.7.4.6
   ATP + dGDP <-> ADP + dGTP  (cytosol_0)
   Genes: Paraburkholderia_fungorum_MAG_07__testmultiplegenomes.RAST.CDS.4587

56. ATP dADP phosphotransferase, EC 2.7.4.6
   ATP + dADP <-> ADP + dATP  (cytosol_0)
   Genes: Paraburkholderia_fungorum_MAG_07__testmultiplegenomes.RAST.CDS.4587

57. GTP pyruvate 2 O phosphotransferase, EC 2.7.1.40
   Pyruvate + GTP -> GDP + Phosphoenolpyruvate + H+  (cytosol_0)
   Genes: Paraburkholderia_fungorum_MAG_07__testmultiplegenomes.RAST.CDS.6902 or Paraburkholderia_fungorum_MAG_07__testmultiplegenomes.RAST.CDS.6438

58. ATP GTP 3 diphosphotransferase, EC 2.7.6.5
   ATP + GTP -> AMP + 2 H+ + Guanosine 5'-triphosphate,3'-diphosphate  (cytosol_0)
   Genes: Paraburkholderia_fungorum_MAG_07__testmultiplegenomes.RAST.CDS.4260 or Paraburkholderia_fungorum_MAG_07__testmultiplegenomes.RAST.CDS.9225

59. ATP diphosphate lyase cyclizing 3 5 cyclic AMP forming, EC 4.6.1.1
   ATP -> PPi + H+ + cAMP  (cytosol_0)
   Genes: Paraburkholderia_fungorum_MAG_07__testmultiplegenomes.RAST.CDS.5096 or Paraburkholderia_fungorum_MAG_07__testmultiplegenomes.RAST.CDS.6190 or Paraburkholderia_fungorum_MAG_07__testmultiplegenomes.RAST.CDS.848 or Paraburkholderia_fungorum_MAG_07__testmultiplegenomes.RAST.CDS.691

60. Adenosine 3',5'-phosphate 5'-nucleotidohydrolase, EC 3.1.4.17, 3.1.4.53
   H2O + cAMP <-> AMP + H+  (cytosol_0)
   Genes: Paraburkholderia_fungorum_MAG_07__testmultiplegenomes.RAST.CDS.7565 or Paraburkholderia_fungorum_MAG_07__testmultiplegenomes.RAST.CDS.4368

61. 2',3'-Cyclic AMP 3'-nucleotidohydrolase, EC 3.1.4.16
   H2O + 2',3'-Cyclic AMP -> H+ + 3'-AMP  (cytosol_0)
   Genes: Paraburkholderia_fungorum_MAG_07__testmultiplegenomes.RAST.CDS.1015

62. 2',3'-Cyclic GMP 3'-nucleotidohydrolase, EC 3.1.4.16
   H2O + 2',3'-Cyclic GMP -> H+ + Gp  (cytosol_0)
   Genes: Paraburkholderia_fungorum_MAG_07__testmultiplegenomes.RAST.CDS.1015

63. GTP phosphohydrolase (vesicle-releasing), EC 3.6.1.15, 3.6.1.5, 3.6.5.1
   H2O + GTP -> Phosphate + GDP + H+  (cytosol_0)
   Genes: Paraburkholderia_fungorum_MAG_07__testmultiplegenomes.RAST.CDS.6771

64. 2 Deoxyguanosine 5 diphosphate oxidized thioredoxin 2 oxidoreductase, EC 1.17.4.1
   GDP + trdrd -> H2O + dGDP + trdox  (cytosol_0)
   Genes: Paraburkholderia_fungorum_MAG_07__testmultiplegenomes.RAST.CDS.8038 or Paraburkholderia_fungorum_MAG_07__testmultiplegenomes.RAST.CDS.6262 or Paraburkholderia_fungorum_MAG_07__testmultiplegenomes.RAST.CDS.6260

65. 5-Hydroxyisourate amidohydrolase, EC 3.5.2.17
   H2O + 5-Hydroxyisourate -> H+ + 5-Hydroxy-2-oxo-4-ureido-2,5-dihydro-1H-imidazole-5-carboxylate  (cytosol_0)
   Genes: Paraburkholderia_fungorum_MAG_07__testmultiplegenomes.RAST.CDS.2001

66. rxn04457
   5-Hydroxy-2-oxo-4-ureido-2,5-dihydro-1H-imidazole-5-carboxylate -> CO2 + (R)-Allantoin  (cytosol_0)
   Genes: unknown gene

67. 5-hydroxy-2-oxo-4-ureido-2,5-dihydro-1H-imidazole-5-carboxylate carboxy-lyase [(S)-allantoin-forming], EC 4.1.1.97
   H+ + 5-Hydroxy-2-oxo-4-ureido-2,5-dihydro-1H-imidazole-5-carboxylate -> CO2 + (S)-(+)-allantoin  (cytosol_0)
   Genes: Paraburkholderia_fungorum_MAG_07__testmultiplegenomes.RAST.CDS.2005

68. ATP dIDP phosphotransferase, EC 2.7.4.6
   ATP + dIDP <-> ADP + dITP  (cytosol_0)
   Genes: Paraburkholderia_fungorum_MAG_07__testmultiplegenomes.RAST.CDS.4587

69. 2'-Deoxyinosine-5'-triphosphate pyrophosphohydrolase, EC 3.6.1.-, 3.6.1.19
   H2O + dITP -> PPi + 2 H+ + dIMP  (cytosol_0)
   Genes: Paraburkholderia_fungorum_MAG_07__testmultiplegenomes.RAST.CDS.9220

70. 2'-Deoxyguanosine 5'-monophosphate phosphohydrolase, EC 3.1.3.5
   H2O + dGMP -> Phosphate + Deoxyguanosine  (cytosol_0)
   Genes: Paraburkholderia_fungorum_MAG_07__testmultiplegenomes.RAST.CDS.6641 or Paraburkholderia_fungorum_MAG_07__testmultiplegenomes.RAST.CDS.8028 or Paraburkholderia_fungorum_MAG_07__testmultiplegenomes.RAST.CDS.4912

71. ATP:deoxyguanosine 5'-phosphotransferase, EC 2.7.1.113
   ATP + Deoxyguanosine -> ADP + H+ + dGMP  (cytosol_0)
   Genes: Paraburkholderia_fungorum_MAG_07__testmultiplegenomes.RAST.CDS.5925 and Paraburkholderia_fungorum_MAG_07__testmultiplegenomes.RAST.CDS.5925

72. ATP:deoxyadenosine 5'-phosphotransferase, EC 2.7.1.76
   ATP + Deoxyadenosine -> ADP + H+ + dAMP  (cytosol_0)
   Genes: Paraburkholderia_fungorum_MAG_07__testmultiplegenomes.RAST.CDS.5925 and Paraburkholderia_fungorum_MAG_07__testmultiplegenomes.RAST.CDS.5925

73. 2'-Deoxyadenosine 5'-monophosphate phosphohydrolase, EC 3.1.3.5
   H2O + dAMP -> Phosphate + Deoxyadenosine  (cytosol_0)
   Genes: Paraburkholderia_fungorum_MAG_07__testmultiplegenomes.RAST.CDS.4912 or Paraburkholderia_fungorum_MAG_07__testmultiplegenomes.RAST.CDS.8028 or Paraburkholderia_fungorum_MAG_07__testmultiplegenomes.RAST.CDS.6641

74. Deoxyadenosine aminohydrolase, EC 3.5.4.4
   H2O + H+ + Deoxyadenosine -> NH3 + Deoxyinosine  (cytosol_0)
   Genes: Paraburkholderia_fungorum_MAG_07__testmultiplegenomes.RAST.CDS.9267 or Paraburkholderia_fungorum_MAG_07__testmultiplegenomes.RAST.CDS.6874

Genes: Paraburkholderia_fungorum_MAG_07__testmultiplegenomes.RAST.CDS.6990, Paraburkholderia_fungorum_MAG_07__testmultiplegenomes.RAST.CDS.2593, Paraburkholderia_fungorum_MAG_07__testmultiplegenomes.RAST.CDS.2592, Paraburkholderia_fungorum_MAG_07__testmultiplegenomes.RAST.CDS.6254, Paraburkholderia_fungorum_MAG_07__testmultiplegenomes.RAST.CDS.6330, Paraburkholderia_fungorum_MAG_07__testmultiplegenomes.RAST.CDS.8639, Paraburkholderia_fungorum_MAG_07__testmultiplegenomes.RAST.CDS.5740, Paraburkholderia_fungorum_MAG_07__testmultiplegenomes.RAST.CDS.5384, Paraburkholderia_fungorum_MAG_07__testmultiplegenomes.RAST.CDS.9269, Paraburkholderia_fungorum_MAG_07__testmultiplegenomes.RAST.CDS.8862, Paraburkholderia_fungorum_MAG_07__testmultiplegenomes.RAST.CDS.5383, Paraburkholderia_fungorum_MAG_07__testmultiplegenomes.RAST.CDS.9270, Paraburkholderia_fungorum_MAG_07__testmultiplegenomes.RAST.CDS.9220, Paraburkholderia_fungorum_MAG_07__testmultiplegenomes.RAST.CDS.7565, Paraburkholderia_fungorum_MAG_07__testmultiplegenomes.RAST.CDS.4368, Paraburkholderia_fungorum_MAG_07__testmultiplegenomes.RAST.CDS.3084, Paraburkholderia_fungorum_MAG_07__testmultiplegenomes.RAST.CDS.7483, Paraburkholderia_fungorum_MAG_07__testmultiplegenomes.RAST.CDS.9225, Paraburkholderia_fungorum_MAG_07__testmultiplegenomes.RAST.CDS.2008, Paraburkholderia_fungorum_MAG_07__testmultiplegenomes.RAST.CDS.2025, Paraburkholderia_fungorum_MAG_07__testmultiplegenomes.RAST.CDS.8028, Paraburkholderia_fungorum_MAG_07__testmultiplegenomes.RAST.CDS.4912, Paraburkholderia_fungorum_MAG_07__testmultiplegenomes.RAST.CDS.6641, Paraburkholderia_fungorum_MAG_07__testmultiplegenomes.RAST.CDS.2361, Paraburkholderia_fungorum_MAG_07__testmultiplegenomes.RAST.CDS.6438, Paraburkholderia_fungorum_MAG_07__testmultiplegenomes.RAST.CDS.6902, Paraburkholderia_fungorum_MAG_07__testmultiplegenomes.RAST.CDS.2144, Paraburkholderia_fungorum_MAG_07__testmultiplegenomes.RAST.CDS.6309, Paraburkholderia_fungorum_MAG_07__testmultiplegenomes.RAST.CDS.2004, Paraburkholderia_fungorum_MAG_07__testmultiplegenomes.RAST.CDS.5925, Paraburkholderia_fungorum_MAG_07__testmultiplegenomes.RAST.CDS.8755, Paraburkholderia_fungorum_MAG_07__testmultiplegenomes.RAST.CDS.6877, Paraburkholderia_fungorum_MAG_07__testmultiplegenomes.RAST.CDS.9171, Paraburkholderia_fungorum_MAG_07__testmultiplegenomes.RAST.CDS.992, Paraburkholderia_fungorum_MAG_07__testmultiplegenomes.RAST.CDS.2319, Paraburkholderia_fungorum_MAG_07__testmultiplegenomes.RAST.CDS.4587, Paraburkholderia_fungorum_MAG_07__testmultiplegenomes.RAST.CDS.4602, Paraburkholderia_fungorum_MAG_07__testmultiplegenomes.RAST.CDS.7367, Paraburkholderia_fungorum_MAG_07__testmultiplegenomes.RAST.CDS.7493, Paraburkholderia_fungorum_MAG_07__testmultiplegenomes.RAST.CDS.9223, Paraburkholderia_fungorum_MAG_07__testmultiplegenomes.RAST.CDS.4603, Paraburkholderia_fungorum_MAG_07__testmultiplegenomes.RAST.CDS.6440, Paraburkholderia_fungorum_MAG_07__testmultiplegenomes.RAST.CDS.6361, Paraburkholderia_fungorum_MAG_07__testmultiplegenomes.RAST.CDS.6441, Paraburkholderia_fungorum_MAG_07__testmultiplegenomes.RAST.CDS.8150, Paraburkholderia_fungorum_MAG_07__testmultiplegenomes.RAST.CDS.8212, Paraburkholderia_fungorum_MAG_07__testmultiplegenomes.RAST.CDS.6262, Paraburkholderia_fungorum_MAG_07__testmultiplegenomes.RAST.CDS.6260, Paraburkholderia_fungorum_MAG_07__testmultiplegenomes.RAST.CDS.4260, Paraburkholderia_fungorum_MAG_07__testmultiplegenomes.RAST.CDS.5096, Paraburkholderia_fungorum_MAG_07__testmultiplegenomes.RAST.CDS.6190, Paraburkholderia_fungorum_MAG_07__testmultiplegenomes.RAST.CDS.848, Paraburkholderia_fungorum_MAG_07__testmultiplegenomes.RAST.CDS.691, Paraburkholderia_fungorum_MAG_07__testmultiplegenomes.RAST.CDS.7508, Paraburkholderia_fungorum_MAG_07__testmultiplegenomes.RAST.CDS.4033, Paraburkholderia_fungorum_MAG_07__testmultiplegenomes.RAST.CDS.7498, Paraburkholderia_fungorum_MAG_07__testmultiplegenomes.RAST.CDS.4034, Paraburkholderia_fungorum_MAG_07__testmultiplegenomes.RAST.CDS.7506, Paraburkholderia_fungorum_MAG_07__testmultiplegenomes.RAST.CDS.7507, Paraburkholderia_fungorum_MAG_07__testmultiplegenomes.RAST.CDS.4036, Paraburkholderia_fungorum_MAG_07__testmultiplegenomes.RAST.CDS.7503, Paraburkholderia_fungorum_MAG_07__testmultiplegenomes.RAST.CDS.7504, Paraburkholderia_fungorum_MAG_07__testmultiplegenomes.RAST.CDS.4031, Paraburkholderia_fungorum_MAG_07__testmultiplegenomes.RAST.CDS.7505, Paraburkholderia_fungorum_MAG_07__testmultiplegenomes.RAST.CDS.4032, Paraburkholderia_fungorum_MAG_07__testmultiplegenomes.RAST.CDS.5919, Paraburkholderia_fungorum_MAG_07__testmultiplegenomes.RAST.CDS.1015, Paraburkholderia_fungorum_MAG_07__testmultiplegenomes.RAST.CDS.9150, Paraburkholderia_fungorum_MAG_07__testmultiplegenomes.RAST.CDS.6310, Paraburkholderia_fungorum_MAG_07__testmultiplegenomes.RAST.CDS.2003, Paraburkholderia_fungorum_MAG_07__testmultiplegenomes.RAST.CDS.2147, Paraburkholderia_fungorum_MAG_07__testmultiplegenomes.RAST.CDS.6771, Paraburkholderia_fungorum_MAG_07__testmultiplegenomes.RAST.CDS.378, Paraburkholderia_fungorum_MAG_07__testmultiplegenomes.RAST.CDS.7940, Paraburkholderia_fungorum_MAG_07__testmultiplegenomes.RAST.CDS.4801, Paraburkholderia_fungorum_MAG_07__testmultiplegenomes.RAST.CDS.8038, Paraburkholderia_fungorum_MAG_07__testmultiplegenomes.RAST.CDS.2001, Paraburkholderia_fungorum_MAG_07__testmultiplegenomes.RAST.CDS.1997, Paraburkholderia_fungorum_MAG_07__testmultiplegenomes.RAST.CDS.9266, Paraburkholderia_fungorum_MAG_07__testmultiplegenomes.RAST.CDS.6442, Paraburkholderia_fungorum_MAG_07__testmultiplegenomes.RAST.CDS.7042, Paraburkholderia_fungorum_MAG_07__testmultiplegenomes.RAST.CDS.9267, Paraburkholderia_fungorum_MAG_07__testmultiplegenomes.RAST.CDS.6874, Paraburkholderia_fungorum_MAG_07__testmultiplegenomes.RAST.CDS.2005